# vitamin K metabolic pathway

Organism: Heterocephalus glaber
Source: Rat Genome Database Pathway Ontology annotations
Evidence codes: ISO sequence orthology

Those metabolic reactions involving vitamin K - a fat-soluble vitamin which represents a group of related compounds. The K1 form is found in plants; other forms are synthesized by bacteria, including species present in the microflora of the human gut. Vitamin K is an essential cofactor in the modification reaction of vitamin K-dependent proteins.

Genes annotated directly: ISO from SMPDB (4):
- Vkorc1 (vitamin K epoxide reductase complex subunit 1)
- Ggcx (gamma-glutamyl carboxylase)
- Nqo1 (NAD(P)H quinone dehydrogenase 1)
- F2 (coagulation factor II, thrombin)

Identifier: PW:0001016
Parent terms: is a fat-soluble vitamin metabolic pathway
Child terms with annotated genes: vitamin K cycle pathway (2)
